MapMan bin: Amino acid metabolism > biosynthesis > aspartate family > aspartate-derived amino acids > methionine > salvage pathway > methylthioribose kinase (MTK)
Species: Glycine max
Database: MapMan bin assignment (PLAZA 5.0)
Identifier: 4.1.2.2.6.4.2
Parent bin: Amino acid metabolism > biosynthesis > aspartate family > aspartate-derived amino acids > methionine > salvage pathway

Genes assigned to this bin (4):
- Glyma.01G244132
- Glyma.01G244200
- LOC100807564 (methylthioribose kinase 1-like)
- LOC100818359 (methylthioribose kinase)
